Organism: Anthoceros agrestis
Source: MapMan bin assignment (PLAZA 5.0)

Genes assigned to this bin (1):
- AagrBONN_evm.TU.Sc2ySwM_344.1217

MapMan bin: Cellular respiration > oxidative phosphorylation > ATP synthase complex > peripheral MF1 subcomplex > subunit delta/OSCP
Identifier: 2.4.6.2.4
Parent bin: Cellular respiration > oxidative phosphorylation > ATP synthase complex > peripheral MF1 subcomplex
